Organism: Streptomyces silvensis. Proteins placed by automatic annotation (unreviewed entries).

Sub-pathway: ppGpp from GTP
Step 1 of 2: GTP diphosphokinase (EC 2.7.6.5). Genes: AT728_02570 (A0A0W7WU57)
  GTP + ATP = guanosine 3'-diphosphate 5'-triphosphate + AMP [RHEA:22088]

Pathway: ppGpp biosynthesis (purine metabolism) in Streptomyces silvensis.
